Pathway: Glycolysis / Gluconeogenesis - Leptonychotes weddellii (Weddell seal)
KEGG pathway lww00010
Organism: Leptonychotes weddellii (Weddell seal) (Eukaryotes > Animals > Mammals > Carnivora)
The steps and any description are KEGG's general ones. This genome's genes are matched to them by orthology.
Class: Metabolism > Carbohydrate metabolism

[Glycolysis (Embden-Meyerhof pathway), glucose => pyruvate (module M00001, complete in this genome)]
Step 1: alpha-D-Glucose => alpha-D-Glucose 6-phosphate. ATP + alpha-D-Glucose <=> ADP + alpha-D-Glucose 6-phosphate (R01786, EC 2.7.1.1, 2.7.1.2). Catalysed by hexokinase: 102735387, HKDC1 (102737744), HK1 (102741041), HK3 (102748347); glucokinase: GCK (102732079). Alternatively: alpha-D-Glucose + ADP <=> alpha-D-Glucose 6-phosphate + AMP (R09085, EC 2.7.1.147). Catalysed by ADP-dependent glucokinase: ADPGK (102742655).
Step 2: alpha-D-Glucose 6-phosphate <=> D-Fructose 6-phosphate (R13199, EC 5.3.1.9). Catalysed by glucose-6-phosphate isomerase: 102739837, GPI (102744599).
Step 3: D-Fructose 6-phosphate => D-Fructose 1,6-bisphosphate. ATP + D-Fructose 6-phosphate <=> ADP + D-Fructose 1,6-bisphosphate (R00756, EC 2.7.1.11). Catalysed by 6-phosphofructokinase 1: PFKM (102737641), PFKP (102739782), PFKL (102746046).
Step 4: D-Fructose 1,6-bisphosphate <=> Glycerone phosphate + D-Glyceraldehyde 3-phosphate (R01068, EC 4.1.2.13). Catalysed by fructose-bisphosphate aldolase, class I: ALDOB (102730999), ALDOA (102743284), ALDOC (102746366).
Step 5: Glycerone phosphate <=> D-Glyceraldehyde 3-phosphate. D-Glyceraldehyde 3-phosphate <=> Glycerone phosphate (R01015, EC 5.3.1.1). Catalysed by triosephosphate isomerase (TIM): TPI1 (102734188).
Step 6: D-Glyceraldehyde 3-phosphate <=> 3-Phospho-D-glyceroyl phosphate. D-Glyceraldehyde 3-phosphate + Orthophosphate + NAD+ <=> 3-Phospho-D-glyceroyl phosphate + NADH + H+ (R01061, EC 1.2.1.12). Catalysed by glyceraldehyde 3-phosphate dehydrogenase (phosphorylating): 102725681, 102739042, 102740002, 102740821, 102743700, 102743996, 102746251; glyceraldehyde-3-phosphate dehydrogenase (phosphorylating), spermatogenic: GAPDHS (102727738).
Step 7: 3-Phospho-D-glyceroyl phosphate <=> 3-Phospho-D-glycerate. ATP + 3-Phospho-D-glycerate <=> ADP + 3-Phospho-D-glyceroyl phosphate (R01512, EC 2.7.2.3). Catalysed by phosphoglycerate kinase: PGK2 (102725947), PGK1 (102750852).
Step 8: 3-Phospho-D-glycerate <=> 2-Phospho-D-glycerate. 2-Phospho-D-glycerate <=> 3-Phospho-D-glycerate (R01518, EC 5.4.2.11). Catalysed by 2,3-bisphosphoglycerate-dependent phosphoglycerate mutase: PGAM2 (102727593), PGAM1 (102738065); bisphosphoglycerate/phosphoglycerate mutase: BPGM (102729597).
Step 9: 2-Phospho-D-glycerate <=> Phosphoenolpyruvate. 2-Phospho-D-glycerate <=> Phosphoenolpyruvate + H2O (R00658, EC 4.2.1.11). Catalysed by enolase 1/2/3: ENO3 (102728043), ENO2 (102741695), ENO1 (102744214); enolase 4: ENO4 (102749297).
Step 10: Phosphoenolpyruvate => Pyruvate. ATP + Pyruvate <=> ADP + Phosphoenolpyruvate (R00200, EC 2.7.1.40). Catalysed by pyruvate kinase: PKM (102744294), 102745703; pyruvate kinase isozymes R/L: PKLR (102741679).

[Gluconeogenesis, oxaloacetate => fructose-6P (module M00003, complete in this genome)]
Step 1: Oxaloacetate => Phosphoenolpyruvate. GTP + Oxaloacetate <=> GDP + Phosphoenolpyruvate + CO2 (R00431, EC 4.1.1.32). Catalysed by phosphoenolpyruvate carboxykinase (GTP): PCK1 (102742573), PCK2 (102745780). Alternatively: ITP + Oxaloacetate <=> IDP + Phosphoenolpyruvate + CO2 (R00726, EC 4.1.1.32). Catalysed by phosphoenolpyruvate carboxykinase (GTP): PCK1, PCK2.
Step 2: Phosphoenolpyruvate <=> 2-Phospho-D-glycerate. Reaction R00658 (ENO3, ENO2, ENO1, ENO4), as in step 9 of module M00001.
Step 3: 2-Phospho-D-glycerate <=> 3-Phospho-D-glycerate. Reaction R01518 (PGAM2, PGAM1, BPGM), as in step 8 of module M00001.
Step 4: 3-Phospho-D-glycerate <=> 3-Phospho-D-glyceroyl phosphate. Reaction R01512 (PGK2, PGK1), as in step 7 of module M00001.
Step 5: 3-Phospho-D-glyceroyl phosphate <=> D-Glyceraldehyde 3-phosphate. Reaction R01061 (102725681, 102739042, 102740002, 102740821, 102743700, 102743996, 102746251, GAPDHS), as in step 6 of module M00001.
Step 6: D-Glyceraldehyde 3-phosphate <=> Glycerone phosphate. Reaction R01015 (TPI1), as in step 5 of module M00001.
Step 7: Glycerone phosphate + D-Glyceraldehyde 3-phosphate <=> D-Fructose 1,6-bisphosphate. Reaction R01068 (ALDOB, ALDOA, ALDOC), as in step 4 of module M00001.
Step 8: D-Fructose 1,6-bisphosphate => D-Fructose 6-phosphate. D-Fructose 1,6-bisphosphate + H2O <=> D-Fructose 6-phosphate + Orthophosphate (R00762, EC 3.1.3.11). Catalysed by fructose-1,6-bisphosphatase I: FBP1 (102737217), FBP2 (102737518).

[Pyruvate oxidation, pyruvate => acetyl-CoA (module M00307, complete in this genome)]
Step 1: Pyruvate + Thiamin diphosphate => 2-(alpha-Hydroxyethyl)thiamine diphosphate. Pyruvate + Thiamin diphosphate <=> 2-(alpha-Hydroxyethyl)thiamine diphosphate + CO2 (R00014, EC 1.2.4.1). Catalysed by pyruvate dehydrogenase E1 component subunit alpha: PDHA1 (102743413), PDHA2 (102749675); pyruvate dehydrogenase E1 component subunit beta: PDHB (102748509).
Step 2: 2-(alpha-Hydroxyethyl)thiamine diphosphate + Enzyme N6-(lipoyl)lysine <=> [Dihydrolipoyllysine-residue acetyltransferase] S-acetyldihydrolipoyllysine + Thiamin diphosphate (R03270, EC 1.2.4.1). Catalysed by pyruvate dehydrogenase E1 component subunit alpha: PDHA1, PDHA2; pyruvate dehydrogenase E1 component subunit beta: PDHB.
Step 3: [Dihydrolipoyllysine-residue acetyltransferase] S-acetyldihydrolipoyllysine <=> Acetyl-CoA + Enzyme N6-(dihydrolipoyl)lysine. Acetyl-CoA + Enzyme N6-(dihydrolipoyl)lysine <=> CoA + [Dihydrolipoyllysine-residue acetyltransferase] S-acetyldihydrolipoyllysine (R02569, EC 2.3.1.12). Catalysed by pyruvate dehydrogenase E2 component (dihydrolipoyllysine-residue acetyltransferase): DLAT (102739879).
- Alternative to steps 1-3: Pyruvate => Acetyl-CoA. Pyruvate + CoA + NAD+ <=> Acetyl-CoA + CO2 + NADH + H+ (R00209, EC 1.2.1.104). Catalysed by pyruvate dehydrogenase E1 component subunit alpha: PDHA1, PDHA2; pyruvate dehydrogenase E1 component subunit beta: PDHB; dihydrolipoyl dehydrogenase: DLD (102742532); pyruvate dehydrogenase E2 component (dihydrolipoyllysine-residue acetyltransferase): DLAT.
Step 4: Enzyme N6-(dihydrolipoyl)lysine <=> Enzyme N6-(lipoyl)lysine. Enzyme N6-(dihydrolipoyl)lysine + NAD+ <=> Enzyme N6-(lipoyl)lysine + NADH + H+ (R07618, EC 1.8.1.4). Catalysed by dihydrolipoyl dehydrogenase: DLD.

[Further reactions]
- alpha-D-Glucose <=> beta-D-Glucose (R01602, EC 5.1.3.3). Catalysed by aldose 1-epimerase: GALM (102745078).
- beta-D-Glucose => beta-D-Glucose 6-phosphate. ATP + beta-D-Glucose <=> ADP + beta-D-Glucose 6-phosphate (R01600, EC 2.7.1.1, 2.7.1.2). Catalysed by hexokinase: 102735387, HKDC1, HK1, HK3; glucokinase: GCK.
- beta-D-Glucose <=> beta-D-Glucose 6-phosphate. beta-D-Glucose + ADP <=> beta-D-Glucose 6-phosphate + AMP (R09086, EC 2.7.1.147). Catalysed by ADP-dependent glucokinase: ADPGK.
- alpha-D-Glucose 6-phosphate => alpha-D-Glucose. alpha-D-Glucose 6-phosphate + H2O <=> alpha-D-Glucose + Orthophosphate (R01788, EC 3.1.3.9). Catalysed by glucose-6-phosphatase: G6PC2 (102736031), G6PC3 (102744847), G6PC (102747580).
- alpha-D-Glucose 6-phosphate <=> beta-D-Glucose 6-phosphate (R02739, EC 5.3.1.9). Catalysed by glucose-6-phosphate isomerase: 102739837, GPI.
- alpha-D-Glucose 6-phosphate <=> beta-D-Fructose 6-phosphate (R02740, EC 5.3.1.9). Catalysed by glucose-6-phosphate isomerase: 102739837, GPI.
- 3-Phospho-D-glyceroyl phosphate <=> 2,3-Bisphospho-D-glycerate (R01662, EC 5.4.2.4). Catalysed by bisphosphoglycerate/phosphoglycerate mutase: BPGM.
- 2,3-Bisphospho-D-glycerate <=> 3-Phospho-D-glycerate. 2,3-Bisphospho-D-glycerate + Protein histidine <=> 3-Phospho-D-glycerate + Protein N(tau)-phospho-L-histidine (R01516, EC 5.4.2.11). Catalysed by bisphosphoglycerate/phosphoglycerate mutase: BPGM.
- 2,3-Bisphospho-D-glycerate => 2-Phospho-D-glycerate. 2,3-Bisphospho-D-glycerate + H2O <=> 2-Phospho-D-glycerate + Orthophosphate (R09532, EC 3.1.3.80). Catalysed by multiple inositol-polyphosphate phosphatase / 2,3-bisphosphoglycerate 3-phosphatase: MINPP1 (102735694).
- Acetate => Acetyl-CoA. ATP + Acetate + CoA <=> AMP + Diphosphate + Acetyl-CoA (R00235, EC 6.2.1.1). Catalysed by acetyl-CoA synthetase: ACSS2 (102726977), ACSS1 (102742703).
- Acetaldehyde <=> Acetate. Acetaldehyde + NAD+ + H2O <=> Acetate + NADH + H+ (R00710, EC 1.2.1.3). Catalysed by aldehyde dehydrogenase (NAD+): ALDH1B1 (102730425), ALDH16A1 (102736324), 102740079, ALDH2 (102745151), ALDH3A2 (102748518); aldehyde dehydrogenase family 9 member A1: ALDH9A1 (102729065); aldehyde dehydrogenase family 7 member A1: ALDH7A1 (102744633).
- Acetaldehyde <=> Acetate. Acetaldehyde + NADP+ + H2O <=> Acetate + NADPH + H+ (R00711, EC 1.2.1.5). Catalysed by aldehyde dehydrogenase (NAD(P)+): ALDH3B1 (102735589), ALDH3A1 (102746112).
- (S)-Lactate <=> Pyruvate. (S)-Lactate + NAD+ <=> Pyruvate + NADH + H+ (R00703, EC 1.1.1.27). Catalysed by L-lactate dehydrogenase: 102732951, LDHB (102734623), 102734680, 102738032, 102738338, 102739429.
- Ethanol <=> Acetaldehyde. Ethanol + NADP+ <=> Acetaldehyde + NADPH + H+ (R00746, EC 1.1.1.2). Catalysed by alcohol dehydrogenase (NADP+): AKR1A1 (102732533).
- Ethanol <=> Acetaldehyde. Ethanol + NAD+ <=> Acetaldehyde + NADH + H+ (R00754, EC 1.1.1.1). Catalysed by S-(hydroxymethyl)glutathione dehydrogenase / alcohol dehydrogenase: ADH5 (102728452); alcohol dehydrogenase 1/7: 102729066; alcohol dehydrogenase 6: 102729666; alcohol dehydrogenase 4: ADH4 (102728760).
- D-Glucose 1-phosphate <=> alpha-D-Glucose 6-phosphate (R00959, EC 5.4.2.2). Catalysed by phosphoglucomutase: PGM1 (102739406); phosphoglucomutase / phosphopentomutase: PGM2 (102737164).

[Modules complete in this genome]
- Glycolysis, core module involving three-carbon compounds (M00002)
- Gluconeogenesis, oxaloacetate => fructose-6P (M00003)
- Glycolysis (Embden-Meyerhof pathway), glucose => pyruvate (M00001)
- Pyruvate oxidation, pyruvate => acetyl-CoA (M00307)
